# Benzoate degradation - Corynebacterium terpenotabidum
KEGG pathway cter00362
Organism: Corynebacterium terpenotabidum (Prokaryotes > Bacteria > Actinomycetota > Corynebacterium)
Derived from the reference map by orthology, which does not show that the pathway is active here.
Class: Metabolism > Xenobiotics biodegradation and metabolism

Reactions:
Cyclohexane-1-carbonyl-CoA => Cyclohex-1-ene-1-carbonyl-CoA. Cyclohexane-1-carbonyl-CoA + Acceptor <=> Cyclohex-1-ene-1-carbonyl-CoA + Reduced acceptor (R05619, EC 1.3.-.-). Catalysed by cyclohexanecarboxyl-CoA dehydrogenase: A606_01870.
2-Hydroxycyclohexane-1-carbonyl-CoA => 2-Oxocyclohexane-1-carbonyl-CoA. 2-Hydroxycyclohexane-1-carbonyl-CoA + NAD+ <=> 2-Oxocyclohexane-1-carbonyl-CoA + NADH + H+ (R05582, EC 1.1.1.-). Catalysed by 2-hydroxycyclohexanecarboxyl-CoA dehydrogenase: A606_01840, A606_01865.
2-Oxo-2,3-dihydrofuran-5-acetate => 3-Oxoadipate. 2-Oxo-2,3-dihydrofuran-5-acetate + H2O <=> 3-Oxoadipate (R02991, EC 3.1.1.24). Catalysed by 3-oxoadipate enol-lactonase: A606_03505.
2-Hydroxymuconate <=> gamma-Oxalocrotonate (R03966, EC 5.3.2.6). Catalysed by 4-oxalocrotonate tautomerase: A606_11170.
3-Oxoadipyl-CoA => Succinyl-CoA + Acetyl-CoA. Succinyl-CoA + Acetyl-CoA <=> CoA + 3-Oxoadipyl-CoA (R00829, EC 2.3.1.16). Catalysed by acetyl-CoA acyltransferase: A606_00490.
3-Hydroxypimeloyl-CoA => 3-Oxopimeloyl-CoA. 3-Hydroxypimeloyl-CoA + NAD+ <=> 3-Oxopimeloyl-CoA + NADH + H+ (R05305, EC 1.1.1.35). Catalysed by 3-hydroxyacyl-CoA dehydrogenase / enoyl-CoA hydratase / 3-hydroxybutyryl-CoA epimerase: A606_01190.
3-Oxopimeloyl-CoA => Glutaryl-CoA. 3-Oxopimeloyl-CoA + CoA <=> Glutaryl-CoA + Acetyl-CoA (R05586, EC 2.3.1.16). Catalysed by acetyl-CoA acyltransferase: A606_00490.
Glutaryl-CoA => Crotonoyl-CoA. Glutaryl-CoA + Electron-transferring flavoprotein <=> Crotonoyl-CoA + Reduced electron-transferring flavoprotein + CO2 (R02488, EC 1.3.8.6). Catalysed by glutaryl-CoA dehydrogenase: A606_03680, A606_01845, A606_01860.
Crotonoyl-CoA => (S)-3-Hydroxybutanoyl-CoA. (S)-3-Hydroxybutanoyl-CoA <=> Crotonoyl-CoA + H2O (R03026, EC 4.2.1.17). Catalysed by enoyl-CoA hydratase: A606_02695; 3-hydroxyacyl-CoA dehydrogenase / enoyl-CoA hydratase / 3-hydroxybutyryl-CoA epimerase: A606_01190.
(S)-3-Hydroxybutanoyl-CoA => Acetoacetyl-CoA. (S)-3-Hydroxybutanoyl-CoA + NADP+ <=> Acetoacetyl-CoA + NADPH + H+ (R01976, EC 1.1.1.157). Catalysed by 3-hydroxybutyryl-CoA dehydrogenase: A606_04085, A606_01850, A606_03115.
Acetoacetyl-CoA => Acetyl-CoA. 2 Acetyl-CoA <=> CoA + Acetoacetyl-CoA (R00238, EC 2.3.1.16, 2.3.1.9). Catalysed by acetyl-CoA C-acetyltransferase: A606_00490, A606_01195, A606_05010.
